# Glycine, serine and threonine metabolism - Roseivivax marinus
KEGG pathway rmh00260
Organism: Roseivivax marinus (Prokaryotes > Bacteria > Alphaproteobacteria > Roseivivax)
Genes are placed on KEGG's reference pathway by orthology. The organism may not use every step.
Class: Metabolism > Amino acid metabolism

Serine is derived from 3-phospho-D-glycerate, an intermediate of glycolysis, and glycine is derived from serine. Threonine is an essential amino acid, which animals cannot synthesize. In bacteria and plants, threonine is derived from aspartate.

Ectoine biosynthesis, aspartate => ectoine (module M00033, complete in this genome):
Step 1: L-Aspartate => 4-Phospho-L-aspartate. ATP + L-Aspartate <=> ADP + 4-Phospho-L-aspartate (R00480, EC 2.7.2.4). Catalysed by aspartate kinase: LVO79_02960, LVO79_13455.
Step 2: 4-Phospho-L-aspartate => L-Aspartate 4-semialdehyde. L-Aspartate 4-semialdehyde + Orthophosphate + NADP+ <=> 4-Phospho-L-aspartate + NADPH + H+ (R02291, EC 1.2.1.11). Catalysed by aspartate-semialdehyde dehydrogenase: LVO79_15880.
Step 3: L-Aspartate 4-semialdehyde => L-2,4-Diaminobutanoate. L-Glutamate + L-Aspartate 4-semialdehyde <=> 2-Oxoglutarate + L-2,4-Diaminobutanoate (R06977, EC 2.6.1.76). Catalysed by diaminobutyrate-2-oxoglutarate transaminase: ectB (LVO79_13445); L-2,4-diaminobutyrate transaminase: LVO79_15130.
Step 4: L-2,4-Diaminobutanoate => N(gamma)-Acetyldiaminobutyrate. L-2,4-Diaminobutanoate + Acetyl-CoA <=> N(gamma)-Acetyldiaminobutyrate + CoA (R06978, EC 2.3.1.178). Catalysed by L-2,4-diaminobutyric acid acetyltransferase: ectA (LVO79_13440).
Step 5: N(gamma)-Acetyldiaminobutyrate => Ectoine. N(gamma)-Acetyldiaminobutyrate <=> H2O + Ectoine (R06979, EC 4.2.1.108). Catalysed by L-ectoine synthase: LVO79_13185, LVO79_13450.

Serine biosynthesis, glycerate-3P => serine (module M00020, complete in this genome):
Step 1: 3-Phospho-D-glycerate <=> 3-Phosphonooxypyruvate. 3-Phospho-D-glycerate + NAD+ <=> 3-Phosphonooxypyruvate + NADH + H+ (R01513, EC 1.1.1.95). Catalysed by D-3-phosphoglycerate dehydrogenase / 2-oxoglutarate reductase: LVO79_02490, serA (LVO79_14495), LVO79_19390, LVO79_20400.
Step 2: 3-Phosphonooxypyruvate <=> O-Phospho-L-serine. O-Phospho-L-serine + 2-Oxoglutarate <=> 3-Phosphonooxypyruvate + L-Glutamate (R04173, EC 2.6.1.52). Catalysed by phosphoserine aminotransferase: LVO79_14500.
Step 3: O-Phospho-L-serine => L-Serine. O-Phospho-L-serine + H2O <=> L-Serine + Orthophosphate (R00582, EC 3.1.3.3). Catalysed by phosphoserine phosphatase: serB (LVO79_14505).

Betaine biosynthesis, choline => betaine (module M00555, complete in this genome):
Step 1: Choline => Betaine aldehyde. Choline + Acceptor <=> Betaine aldehyde + Reduced acceptor (R01025, EC 1.1.99.1). Catalysed by choline dehydrogenase: betA (LVO79_04950).
Step 2: Betaine aldehyde => Betaine. Betaine aldehyde + NAD+ + H2O <=> Betaine + NADH + 2 H+ (R02565, EC 1.2.1.8). Catalysed by betaine-aldehyde dehydrogenase: betB (LVO79_04945), LVO79_19220. Alternatively: Betaine aldehyde + NADP+ + H2O <=> Betaine + NADPH + 2 H+ (R02566, EC 1.2.1.8). Catalysed by betaine-aldehyde dehydrogenase: betB, LVO79_19220.

Threonine biosynthesis, aspartate => homoserine => threonine (module M00018, partly present):
Step 1: L-Aspartate => 4-Phospho-L-aspartate. Reaction R00480 (LVO79_02960, LVO79_13455), as in step 1 of module M00033.
Step 2: 4-Phospho-L-aspartate => L-Aspartate 4-semialdehyde. Reaction R02291 (LVO79_15880), as in step 2 of module M00033.
Step 3: L-Aspartate 4-semialdehyde <=> L-Homoserine. L-Homoserine + NAD+ <=> L-Aspartate 4-semialdehyde + NADH + H+ (R01773, EC 1.1.1.3). Catalysed by homoserine dehydrogenase: LVO79_05470. Alternatively: L-Homoserine + NADP+ <=> L-Aspartate 4-semialdehyde + NADPH + H+ (R01775, EC 1.1.1.3). Catalysed by homoserine dehydrogenase: LVO79_05470.
Step 4: L-Homoserine => O-Phospho-L-homoserine. Reaction R01771. No gene is listed for this step.
Step 5: O-Phospho-L-homoserine => L-Threonine. O-Phospho-L-homoserine + H2O <=> L-Threonine + Orthophosphate (R01466, EC 4.2.3.1). Catalysed by threonine synthase: thrC (LVO79_12325).

Betaine degradation, bacteria, betaine => pyruvate (module M00975, partly present):
Step 1: Betaine => N,N-Dimethylglycine. Reaction R13016. No gene is listed for this step.
Step 2: N,N-Dimethylglycine => Sarcosine. N,N-Dimethylglycine + Tetrahydrofolate + Electron-transferring flavoprotein <=> Sarcosine + 5,10-Methylenetetrahydrofolate + Reduced electron-transferring flavoprotein (R01565, EC 1.5.8.4). Catalysed by dimethylglycine dehydrogenase: LVO79_13600.
Step 3: Sarcosine => Glycine. Sarcosine + H2O + Oxygen <=> Glycine + Formaldehyde + Hydrogen peroxide (R00610, EC 1.5.3.1). Catalysed by sarcosine oxidase, subunit alpha: LVO79_07985; sarcosine oxidase, subunit beta: LVO79_07970; sarcosine oxidase, subunit delta: LVO79_07980; sarcosine oxidase, subunit gamma: LVO79_07990. Alternatively: Sarcosine + Tetrahydrofolate + Oxygen <=> Glycine + 5,10-Methylenetetrahydrofolate + Hydrogen peroxide (R12967, EC 1.5.3.24). Catalysed by sarcosine oxidase, subunit alpha: LVO79_07985; sarcosine oxidase, subunit beta: LVO79_07970; sarcosine oxidase, subunit delta: LVO79_07980; sarcosine oxidase, subunit gamma: LVO79_07990.
Step 4: Glycine <=> L-Serine. Reaction R00945. No gene is listed for this step.
Step 5: L-Serine => Pyruvate. L-Serine <=> Pyruvate + Ammonia (R00220, EC 4.3.1.17, 4.3.1.19). Catalysed by L-serine dehydratase: LVO79_11865; threonine dehydratase: LVO79_03710, eutB (LVO79_15110), ilvA (LVO79_15200).

Ectoine degradation, ectoine => aspartate (module M00919, partly present):
Step 1: Ectoine => N(alpha)-Acetyl-L-2,4-diaminobutyrate. Ectoine + H2O <=> N(alpha)-Acetyl-L-2,4-diaminobutyrate (R09800, EC 3.5.4.44). Catalysed by ectoine hydrolase: LVO79_14970.
Step 2: N(alpha)-Acetyl-L-2,4-diaminobutyrate => L-2,4-Diaminobutanoate. Reaction R09801. No gene is listed for this step.
Step 3: L-2,4-Diaminobutanoate => L-Aspartate 4-semialdehyde. Reaction R06977 (ectB, LVO79_15130), as in step 3 of module M00033.
Step 4: L-Aspartate 4-semialdehyde => L-Aspartate. L-Aspartate 4-semialdehyde + NAD+ + H2O <=> L-Aspartate + NADH + H+ (R09805, EC 1.2.1.-). Catalysed by aspartate-semialdehyde dehydrogenase: LVO79_15125.

Glycine cleavage system (module M00621, partly present):
Step 1: Glycine + Lipoylprotein <=> [Protein]-S8-aminomethyldihydrolipoyllysine + CO2 (R03425, EC 1.4.4.2). Catalysed by glycine cleavage system P protein (glycine dehydrogenase): gcvP (LVO79_01395).
Step 2: [Protein]-S8-aminomethyldihydrolipoyllysine + Tetrahydrofolate => Dihydrolipoylprotein + 5,10-Methylenetetrahydrofolate + Ammonia. Reaction R04125. No gene is listed for this step.
Step 3: Dihydrolipoylprotein => Lipoylprotein. Dihydrolipoylprotein + NAD+ <=> Lipoylprotein + NADH + H+ (R03815, EC 1.8.1.4). Catalysed by dihydrolipoyl dehydrogenase: lpdA (LVO79_00300), lpdA (LVO79_00995).
Step 4: From the substrate of step 2: Glycine + Tetrahydrofolate => Ammonia + 5,10-Methylenetetrahydrofolate. Glycine + Tetrahydrofolate + NAD+ <=> 5,10-Methylenetetrahydrofolate + Ammonia + CO2 + NADH + H+ (R01221, EC 1.4.1.27). Catalysed by glycine cleavage system P protein (glycine dehydrogenase): gcvP; dihydrolipoyl dehydrogenase: lpdA; glycine cleavage system H protein: gcvH (LVO79_01390).

Further reactions:
- Ectoine => 5-Hydroxyectoine. Ectoine + 2-Oxoglutarate + Oxygen <=> 5-Hydroxyectoine + Succinate + CO2 (R08050, EC 1.14.11.55). Catalysed by ectoine hydroxylase: thpD (LVO79_09880).
- 5-Hydroxyectoine <=> (2S,3S)-2-Acetamido-3-hydroxy-4-aminobutyrate. 5-Hydroxyectoine + H2O <=> (2S,3S)-2-Acetamido-3-hydroxy-4-aminobutyrate (R13638, EC 3.5.4.44). Catalysed by ectoine hydrolase: LVO79_14970.
- L-Threonine <=> Glycine. L-Threonine <=> Glycine + Acetaldehyde (R00751, EC 4.1.2.48). Catalysed by threonine aldolase: LVO79_14240.
- Glycine <=> Glyoxylate. Glycine + 2-Oxoglutarate <=> Glyoxylate + L-Glutamate (R00372, EC 2.6.1.44). Catalysed by alanine-glyoxylate transaminase / serine-glyoxylate transaminase / serine-pyruvate transaminase: LVO79_00240, LVO79_10405.
- Creatine => Sarcosine. Creatine + H2O <=> Sarcosine + Urea (R01566, EC 3.5.3.3). Catalysed by creatinase: LVO79_16335.
- Glycine => 5-Aminolevulinate. Succinyl-CoA + Glycine <=> 5-Aminolevulinate + CoA + CO2 (R00830, EC 2.3.1.37). Catalysed by 5-aminolevulinate synthase: hemA (LVO79_06605), hemA (LVO79_15005).
- Glycine <=> L-Allothreonine. L-Allothreonine <=> Glycine + Acetaldehyde (R06171, EC 4.1.2.48). Catalysed by threonine aldolase: LVO79_14240.
- L-Threonine => 2-Oxobutanoate. L-Threonine <=> 2-Oxobutanoate + Ammonia (R00996, EC 4.3.1.19). Catalysed by threonine dehydratase: LVO79_03710, eutB, ilvA.
- L-Serine <=> Hydroxypyruvate. L-Serine + Pyruvate <=> Hydroxypyruvate + L-Alanine (R00585, EC 2.6.1.51). Catalysed by alanine-glyoxylate transaminase / serine-glyoxylate transaminase / serine-pyruvate transaminase: LVO79_00240, LVO79_10405.
- L-Serine <=> Glycine. L-Serine + Glyoxylate <=> Hydroxypyruvate + Glycine (R00588, EC 2.6.1.45). Catalysed by alanine-glyoxylate transaminase / serine-glyoxylate transaminase / serine-pyruvate transaminase: LVO79_00240, LVO79_10405.
- L-Serine => Phosphatidylserine. CDP-diacylglycerol + L-Serine <=> CMP + Phosphatidylserine (R01800, EC 2.7.8.8). Catalysed by CDP-diacylglycerol---serine O-phosphatidyltransferase: pssA (LVO79_05710).
- L-Serine => L-Tryptophan. L-Serine + Indoleglycerol phosphate <=> L-Tryptophan + D-Glyceraldehyde 3-phosphate + H2O (R02722, EC 4.2.1.20). Catalysed by tryptophan synthase alpha chain: trpA (LVO79_11700); tryptophan synthase beta chain: trpB (LVO79_11750).
- D-Glycerate <=> Hydroxypyruvate. D-Glycerate + NAD+ <=> Hydroxypyruvate + NADH + H+ (R01388, EC 1.1.1.81). Catalysed by glyoxylate/hydroxypyruvate reductase: LVO79_13635, LVO79_19505, LVO79_19720.
- D-Glycerate <=> Hydroxypyruvate. D-Glycerate + NADP+ <=> Hydroxypyruvate + NADPH + H+ (R01392, EC 1.1.1.79, 1.1.1.81). Catalysed by glyoxylate/hydroxypyruvate reductase: LVO79_13635, LVO79_19505, LVO79_19720.
- D-Glycerate => 2-Phospho-D-glycerate. D-Glycerate + ATP <=> 2-Phospho-D-glycerate + ADP (R08572, EC 2.7.1.165). Catalysed by glycerate 2-kinase: LVO79_03135.
- 2-Phospho-D-glycerate <=> 3-Phospho-D-glycerate (R01518, EC 5.4.2.12). Catalysed by 2,3-bisphosphoglycerate-independent phosphoglycerate mutase: gpmI (LVO79_15960).

Modules complete in this genome:
- Serine biosynthesis, glycerate-3P => serine (M00020)
- Ectoine biosynthesis, aspartate => ectoine (M00033)
- Betaine biosynthesis, choline => betaine (M00555)
